PPP2R5A: predicted functional interactions
Reactome functional interaction network. Organism: Homo sapiens.

PPP2R5A has a predicted functional interaction (classifier score) with PPP2R5C (0.93), PPP2R5D (0.90), PPP2R5E (0.94).